Organism: Zea mays
Source: CornCyc table of 20230103 (computationally predicted pathway/genome database)

Steps:
1. a CDP-diacylglycerol + myo-inositol => a 1-phosphatidyl-1D-myo-inositol + CMP + H+ (EC 2.7.8.11)
   enzyme: phosphatidylinositol synthase, encoded by Zm00001eb274200, Zm00001eb389940
2. a 1-phosphatidyl-1D-myo-inositol + ATP => a 1-phosphatidyl-1D-myo-inositol 3-phosphate + ADP + H+ (EC 2.7.1.137)
   enzyme: phosphatidylinositol 3-kinase, encoded by Zm00001eb178330, Zm00001eb291290, Zm00001eb405320
3. a 1-phosphatidyl-1D-myo-inositol 3-phosphate + ATP => 1-phosphatidyl-1D-myo-inositol 3,5-bisphosphate + ADP + H+ (EC 2.7.1.150)
   enzyme: phosphatidylinositol-3-phosphate 5-kinase, encoded by Zm00001eb019420, Zm00001eb041840, Zm00001eb044300, Zm00001eb076550, Zm00001eb112440, Zm00001eb146180, Zm00001eb174440, Zm00001eb177150, Zm00001eb260170, Zm00001eb279620, Zm00001eb280640, Zm00001eb312210, Zm00001eb328880, Zm00001eb347370, Zm00001eb400060
   follows step 4
4. 1-phosphatidyl-1D-myo-inositol 3,5-bisphosphate + H2O => a 1-phosphatidyl-1D-myo-inositol 3-phosphate + phosphate (EC 3.1.3)
   enzyme: PI(3,5)P25'phosphatase, encoded by Zm00001eb006080, Zm00001eb051200, Zm00001eb078550, Zm00001eb145480, Zm00001eb208570, Zm00001eb219430, Zm00001eb220860, Zm00001eb257160, Zm00001eb260370, Zm00001eb278480, Zm00001eb299650, Zm00001eb374080, Zm00001eb401720
5. a 1-phosphatidyl-1D-myo-inositol + ATP => a 1-phosphatidyl-1D-myo-inositol 4-phosphate + ADP + H+ (EC 2.7.1.67)
   enzyme: phosphatidylinositol 4-kinase, encoded by Zm00001eb027210, Zm00001eb087390, Zm00001eb101380, Zm00001eb114410, Zm00001eb128610, Zm00001eb168670, Zm00001eb216400, Zm00001eb278110, Zm00001eb315900, Zm00001eb326430, Zm00001eb332980, Zm00001eb345210, Zm00001eb351220, Zm00001eb352480, Zm00001eb361560, Zm00001eb377950, Zm00001eb380650, Zm00001eb382540, Zm00001eb433200
   follows step 1
6. a 1-phosphatidyl-1D-myo-inositol 4-phosphate + ATP => a 1-phosphatidyl-1D-myo-inositol 4,5-bisphosphate + ADP + H+ (EC 2.7.1.68)
   enzyme: phosphatidylinositol 4 phosphate 5 kinase, encoded by Zm00001eb011460, Zm00001eb017280, Zm00001eb017290, Zm00001eb023920, Zm00001eb037930, Zm00001eb044280, Zm00001eb054190, Zm00001eb054420, Zm00001eb063060, Zm00001eb093110, Zm00001eb100460, Zm00001eb110730, Zm00001eb126050, Zm00001eb176590, Zm00001eb216660, Zm00001eb220840, Zm00001eb229140, Zm00001eb290110, Zm00001eb314720, Zm00001eb320640, Zm00001eb329740, Zm00001eb334880, Zm00001eb389320, Zm00001eb390850, Zm00001eb394480
7. a 1-phosphatidyl-1D-myo-inositol 4,5-bisphosphate + ATP => 1-phosphatidyl-1D-myo-inositol 3,4,5-trisphosphate + ADP + H+ (EC 2.7.1.153)
   no enzyme is linked to this step in the database
8. a 1-phosphatidyl-1D-myo-inositol 4-phosphate + ATP => a 1-phosphatidyl-1D-myo-inositol 3,4-bisphosphate + ADP + H+ (EC 2.7.1.154)
   no enzyme is linked to this step in the database
   follows step 5

Genes (77): Zm00001eb274200, Zm00001eb389940, Zm00001eb178330, Zm00001eb291290, Zm00001eb405320, Zm00001eb019420, Zm00001eb041840, Zm00001eb044300, Zm00001eb076550, Zm00001eb112440, Zm00001eb146180, Zm00001eb174440, Zm00001eb177150, Zm00001eb260170, Zm00001eb279620, Zm00001eb280640, Zm00001eb312210, Zm00001eb328880, Zm00001eb347370, Zm00001eb400060, Zm00001eb006080, Zm00001eb051200, Zm00001eb078550, Zm00001eb145480, Zm00001eb208570, Zm00001eb219430, Zm00001eb220860, Zm00001eb257160, Zm00001eb260370, Zm00001eb278480, Zm00001eb299650, Zm00001eb374080, Zm00001eb401720, Zm00001eb027210, Zm00001eb087390, Zm00001eb101380, Zm00001eb114410, Zm00001eb128610, Zm00001eb168670, Zm00001eb216400, Zm00001eb278110, Zm00001eb315900, Zm00001eb326430, Zm00001eb332980, Zm00001eb345210, Zm00001eb351220, Zm00001eb352480, Zm00001eb361560, Zm00001eb377950, Zm00001eb380650, Zm00001eb382540, Zm00001eb433200, Zm00001eb011460, Zm00001eb017280, Zm00001eb017290, Zm00001eb023920, Zm00001eb037930, Zm00001eb044280, Zm00001eb054190, Zm00001eb054420, Zm00001eb063060, Zm00001eb093110, Zm00001eb100460, Zm00001eb110730, Zm00001eb126050, Zm00001eb176590, Zm00001eb216660, Zm00001eb220840, Zm00001eb229140, Zm00001eb290110, Zm00001eb314720, Zm00001eb320640, Zm00001eb329740, Zm00001eb334880, Zm00001eb389320, Zm00001eb390850, Zm00001eb394480

The pathway described above is: 3-phosphoinositide biosynthesis

Identifier: PWY-6352
Synonyms: phosphatidylinositol-3,4-bisphosphate biosynthesis; phosphatidylinositol 3-phosphate biosynthesis; phosphatidylinositol-3,4,5-triphosphate biosynthesis
Pathway class: Phospholipid Biosynthesis
Linked pathways: myo-inositol -> myo-inositol biosynthesis
Evidence in the reference record: computational

Summary (from the reference record of this pathway):
Phosphoinositides play a key role in signal transduction in the eukaryotic cell, transmitting signals from the cell surface to modulate intracellular processes. One well known phosphoinositide pathway produces the secondary messengers D-myo-inositol (1,4,5)-trisphosphate and diacylglycerol and is described in D-myo-inositol (1,4,5)-trisphosphate biosynthesis.

The 3-phosphoinositide pathway described here is another one of the major pathways of intracellular signal transduction. At the center of this pathway are the phosphatidylinositol 3-kinases (PI 3-kinases), enzymes that produce the monophosphate phosphatidylinositol 3-phosphate, the bisphosphate phosphatidylinositol 3,4-bisphosphate and the trisphosphate phosphatidylinositol 3,4,5-trisphosphate, all important compounds in signaling cascades that influences a wide variety of cellular functions.

The 3-phosphoinositide pathway has been implicated in growth factor-dependent mitogenesis, membrane ruffling and glucose uptake, cell proliferation, oncogenic transformation, cell survival, cell migration, and intracellular protein trafficking. [PMID 8086005]. Some of the products of the PI 3-kinases, namely phosphatidylinositol 3,4-bisphosphate and the trisphosphate phosphatidylinositol 3,4,5-trisphosphate, are almost absent in quiescent cells but are produced rapidly upon stimulation by a variety of factors, suggesting a likely function as second messengers. In addition, these compounds do not seem to be substrates for phospholipases C [PMID 2553693], and it has been proposed that they may act via the activation of certain protein kinases such as Akt/RAC/PKB and certain protein kinase C isoforms [PMID 8181054, 7798235].

The enzymes responsible for the generation of 3' phosphoinositides, phosphatidylinositol 3-kinases, have been assigned to three classes based on structural similarity, substrate specificity, and probable mechanism of activation [PMID 9247130].

Class I is composed of heterodimeric enzymes, each containing one catalytic subunit, encoded by PIK3CA, PIK3CB, PIK3CG or PIK3CD, and one regulatory subunit, encoded by PIK3R1, PIK3R2, PIK3R3, PIK3R5 or PIK3R6. Even though all class I enzymes can phosphorylate in vitro phosphatidylinositol, a 1-phosphatidyl-1D-myo-inositol 4-phosphate and a 1-phosphatidyl-1D-myo-inositol 4,5-bisphosphate, only the later is beleived to be the in vivo substrate (EC 2.7.1.153).

Class II enzymes are monomeric proteins that are distinguished by a carboxy-terminal C2 (CalB) Ca2+-binding domain [PMID 9632630], and are encoded by PIK3C2A, PIK3C2B and PIK3C2G. They accept several types of substrates, and are the only mammalian enzyme thought to catalyze EC 2.7.1.154.

Class III enzymes are heterodimeric, composed of a catalytic subunit (PIK3C3) and a regulatory subunit (PIK3R4). These enzymes, which are homologs of the yeast Vps34p protein, can only phosphorylate an L-1-phosphatidyl-inositol (EC 2.7.1.137).
